A KEGG organism pathway
Organism: Neodiprion lecontei (redheaded pine sawfly) (Eukaryotes > Animals > Insects > Hymenoptera)
The steps and any description are KEGG's general ones. This genome's genes are matched to them by orthology.

## Reaction sequence 1
1) Acetyl-CoA + Oxaloacetate <=> Citrate. Citrate + CoA <=> Acetyl-CoA + H2O + Oxaloacetate (R00351, EC 2.3.3.1). Catalysed by citrate synthase: kdn (107224333).
2) Citrate <=> Isocitrate. Citrate <=> cis-Aconitate + H2O (R01325, EC 4.2.1.3). Catalysed by aconitate hydratase: 107217183, 107218893. Then: Isocitrate <=> cis-Aconitate + H2O (R01900, EC 4.2.1.3). Catalysed by aconitate hydratase: 107217183, 107218893. Alternatively: Citrate <=> Isocitrate (R01324, EC 4.2.1.3). Catalysed by aconitate hydratase: 107217183, 107218893.
3) Isocitrate => 2-Oxoglutarate. Isocitrate + NADP+ <=> Oxalosuccinate + NADPH + H+ (R01899, EC 1.1.1.42). Catalysed by isocitrate dehydrogenase: Idh (107224123). Then: Oxalosuccinate <=> 2-Oxoglutarate + CO2 (R00268, EC 1.1.1.42). Catalysed by isocitrate dehydrogenase: Idh. Alternatively: Isocitrate + NADP+ <=> 2-Oxoglutarate + CO2 + NADPH + H+ (R00267, EC 1.1.1.42). Catalysed by isocitrate dehydrogenase: Idh. Alternatively: Isocitrate + NAD+ <=> 2-Oxoglutarate + CO2 + NADH + H+ (R00709, EC 1.1.1.41). Catalysed by isocitrate dehydrogenase (NAD+): Idh3g (107221708), Idh3a (107222990), Idh3b (107225783).
4) 2-Oxoglutarate + Enzyme N6-(lipoyl)lysine => [Dihydrolipoyllysine-residue succinyltransferase] S-succinyldihydrolipoyllysine. 2-Oxoglutarate + Thiamin diphosphate <=> 3-Carboxy-1-hydroxypropyl-ThPP + CO2 (R00621, EC 1.2.4.2). Catalysed by 2-oxoglutarate dehydrogenase E1 component: Nc73EF (107223672). Then: 3-Carboxy-1-hydroxypropyl-ThPP + Enzyme N6-(lipoyl)lysine <=> [Dihydrolipoyllysine-residue succinyltransferase] S-succinyldihydrolipoyllysine + Thiamin diphosphate (R03316, EC 1.2.4.2). Catalysed by 2-oxoglutarate dehydrogenase E1 component: Nc73EF. Alternatively: 2-Oxoglutarate + Enzyme N6-(lipoyl)lysine <=> [Dihydrolipoyllysine-residue succinyltransferase] S-succinyldihydrolipoyllysine + CO2 (R01700, EC 1.2.4.2). Catalysed by 2-oxoglutarate dehydrogenase E1 component: Nc73EF.
5) [Dihydrolipoyllysine-residue succinyltransferase] S-succinyldihydrolipoyllysine <=> Succinyl-CoA + Enzyme N6-(dihydrolipoyl)lysine. Succinyl-CoA + Enzyme N6-(dihydrolipoyl)lysine <=> CoA + [Dihydrolipoyllysine-residue succinyltransferase] S-succinyldihydrolipoyllysine (R02570, EC 2.3.1.61). Catalysed by 2-oxoglutarate dehydrogenase E2 component (dihydrolipoamide succinyltransferase): 107219214.
6) Enzyme N6-(dihydrolipoyl)lysine <=> Enzyme N6-(lipoyl)lysine. Enzyme N6-(dihydrolipoyl)lysine + NAD+ <=> Enzyme N6-(lipoyl)lysine + NADH + H+ (R07618, EC 1.8.1.4). Catalysed by dihydrolipoyl dehydrogenase: 107225672.
7) Succinyl-CoA <=> Succinate. GTP + Succinate + CoA <=> GDP + Orthophosphate + Succinyl-CoA (R00432, EC 6.2.1.4). Catalysed by succinyl-CoA synthetase alpha subunit: Scsalpha1 (107218442); succinyl-CoA synthetase beta subunit: ScsbetaG (107217316), 107226229, 107220401. Alternatively: ITP + Succinate + CoA <=> IDP + Orthophosphate + Succinyl-CoA (R00727, EC 6.2.1.4). Catalysed by succinyl-CoA synthetase alpha subunit: Scsalpha1; succinyl-CoA synthetase beta subunit: ScsbetaG, 107226229, 107220401.
8) Succinate <=> Fumarate. Quinone + Succinate <=> Hydroquinone + Fumarate (R02164, EC 1.3.5.1). Catalysed by succinate dehydrogenase (ubiquinone) flavoprotein subunit: 107228139, SdhA (107228141); succinate dehydrogenase (ubiquinone) iron-sulfur subunit: 107220894, SdhB (107221647); succinate dehydrogenase (ubiquinone) cytochrome b560 subunit: 107225757; succinate dehydrogenase (ubiquinone) membrane anchor subunit: SdhD (107224943).
9) Fumarate <=> (S)-Malate. (S)-Malate <=> Fumarate + H2O (R01082, EC 4.2.1.2). Catalysed by fumarate hydratase, class II: 107220057.
10) (S)-Malate <=> Oxaloacetate. (S)-Malate + NAD+ <=> Oxaloacetate + NADH + H+ (R00342, EC 1.1.1.37). Catalysed by malate dehydrogenase: Mdh1 (107224586); malate dehydrogenase: Mdh2 (107219010), 107225206, 107227446.

## Reaction sequence 2
1) Pyruvate + Thiamin diphosphate => 2-(alpha-Hydroxyethyl)thiamine diphosphate. Pyruvate + Thiamin diphosphate <=> 2-(alpha-Hydroxyethyl)thiamine diphosphate + CO2 (R00014, EC 1.2.4.1). Catalysed by pyruvate dehydrogenase E1 component subunit alpha: 107226358; pyruvate dehydrogenase E1 component subunit beta: Pdhb (107221915).
2) 2-(alpha-Hydroxyethyl)thiamine diphosphate + Enzyme N6-(lipoyl)lysine <=> [Dihydrolipoyllysine-residue acetyltransferase] S-acetyldihydrolipoyllysine + Thiamin diphosphate (R03270, EC 1.2.4.1). Catalysed by pyruvate dehydrogenase E1 component subunit alpha: 107226358; pyruvate dehydrogenase E1 component subunit beta: Pdhb.
3) [Dihydrolipoyllysine-residue acetyltransferase] S-acetyldihydrolipoyllysine <=> Acetyl-CoA + Enzyme N6-(dihydrolipoyl)lysine. Acetyl-CoA + Enzyme N6-(dihydrolipoyl)lysine <=> CoA + [Dihydrolipoyllysine-residue acetyltransferase] S-acetyldihydrolipoyllysine (R02569, EC 2.3.1.12). Catalysed by pyruvate dehydrogenase E2 component (dihydrolipoyllysine-residue acetyltransferase): 107221114, muc (107221762).
Alternative to steps 1-3: Pyruvate => Acetyl-CoA. Pyruvate + CoA + NAD+ <=> Acetyl-CoA + CO2 + NADH + H+ (R00209, EC 1.2.1.104). Catalysed by pyruvate dehydrogenase E1 component subunit alpha: 107226358; pyruvate dehydrogenase E1 component subunit beta: Pdhb; dihydrolipoyl dehydrogenase: 107225672; pyruvate dehydrogenase E2 component (dihydrolipoyllysine-residue acetyltransferase): 107221114, muc.
4) Enzyme N6-(dihydrolipoyl)lysine <=> Enzyme N6-(lipoyl)lysine. Reaction R07618 (107225672), as in step 6 of reaction sequence 1.

## Further reactions
Acetyl-CoA + Oxaloacetate <=> Citrate. ATP + Citrate + CoA <=> ADP + Orthophosphate + Acetyl-CoA + Oxaloacetate (R00352, EC 2.3.3.8). Catalysed by ATP citrate (pro-S)-lyase: ATPCL (107220996).
Oxaloacetate => Phosphoenolpyruvate. GTP + Oxaloacetate <=> GDP + Phosphoenolpyruvate + CO2 (R00431, EC 4.1.1.32). Catalysed by phosphoenolpyruvate carboxykinase (GTP): 107226567.
Oxaloacetate => Phosphoenolpyruvate. ITP + Oxaloacetate <=> IDP + Phosphoenolpyruvate + CO2 (R00726, EC 4.1.1.32). Catalysed by phosphoenolpyruvate carboxykinase (GTP): 107226567.
Pyruvate => Oxaloacetate. ATP + Pyruvate + HCO3- <=> ADP + Orthophosphate + Oxaloacetate (R00344, EC 6.4.1.1). Catalysed by pyruvate carboxylase: PCB (107226814).

This pathway is Citrate cycle (TCA cycle) - Neodiprion lecontei (redheaded pine sawfly).
KEGG pathway nlo00020
Class: Metabolism > Carbohydrate metabolism

The citrate cycle (TCA cycle, Krebs cycle) is an important aerobic pathway for the final steps of the oxidation of carbohydrates and fatty acids. The cycle starts with acetyl-CoA, the activated form of acetate, derived from glycolysis and pyruvate oxidation for carbohydrates and from beta oxidation of fatty acids. The two-carbon acetyl group in acetyl-CoA is transferred to the four-carbon compound of oxaloacetate to form the six-carbon compound of citrate. In a series of reactions two carbons in citrate are oxidized to CO2 and the reaction pathway supplies NADH for use in the oxidative phosphorylation and other metabolic processes. The pathway also supplies important precursor metabolites including 2-oxoglutarate. At the end of the cycle the remaining four-carbon part is transformed back to oxaloacetate. According to the genome sequence data, many organisms seem to lack genes for the full cycle, but contain genes for specific segments.

## Modules complete in this genome
Citrate cycle, first carbon oxidation, oxaloacetate => 2-oxoglutarate (M00010)
Citrate cycle, second carbon oxidation, 2-oxoglutarate => oxaloacetate (M00011)
Gluconeogenesis, oxaloacetate => fructose-6P (M00003)
Citrate cycle (TCA cycle, Krebs cycle) (M00009)
Pyruvate oxidation, pyruvate => acetyl-CoA (M00307)
